Membrane bioenergetics in Geodermatophilus soli DSM 45843
Subsystem of EMBL GEMs Geodermatophilus soli DSM 45843, a genome-scale metabolic model of Geodermatophilus soli DSM 45843. It holds 3 reactions and 1 gene.
The model file names no subsystems; reactions are grouped by the subsystem or pathway that their identifiers have in BiGG, VMH, KEGG or MetaCyc, so a group may be only a fragment of its pathway.

reaction | equation | compartment | EC | gene rule | PMID
FMNRy: FMN reductase  NADPH dependent | FMN + H+ + Nicotinamide adenine dinucleotide phosphate - reduced => Nicotinamide adenine dinucleotide phosphate + Flavin mononucleotide reduced | cytosol | - | - | -
NADH4: NADH dehydrogenase  Menaquinone 7  no proton | H+ + Nicotinamide adenine dinucleotide - reduced + Menaquinone 7 => Nicotinamide adenine dinucleotide + Menaquinol 7 | cytosol | - | WP_091248392.1 | -
NTR3B: Nitrate reductase | 2 H+ [cytosol] + Nitrate [cytosol] + Menaquinol 7 [cytosol] => H2O [cytosol] + Nitrite [cytosol] + 2 H+ [extracellular space] + Menaquinone 7 [cytosol] | several | - | - | -